Organism: Marchantia polymorpha
Source: MapMan bin assignment (PLAZA 5.0)

N-terminal myristoylation (1):
Mapoly0151s0023

Cys-linked prenylation (4):
Mapoly0032s0088 Mapoly0123s0027 Mapoly0010s0084 Mapoly0093s0047

Cys-linked S-acylation (1):
Mapoly0011s0006

Glycophosphatidylinositol (GPI) anchor addition (20):
Mapoly0008s0195, Mapoly0152s0016, Mapoly0045s0104, Mapoly0096s0067, Mapoly0019s0088, Mapoly0029s0047, Mapoly0005s0096, Mapoly0056s0054, Mapoly0079s0001, Mapoly0027s0070, Mapoly0173s0012, Mapoly0048s0062, Mapoly0001s0316, Mapoly0007s0201, Mapoly0040s0060, Mapoly0088s0063, Mapoly0092s0030, Mapoly0064s0006, Mapoly0069s0027, Mapoly0030s0033

MapMan bin: Protein modification > lipidation
Identifier: 18.3
Parent bin: Protein modification
Child terms with annotated genes: Protein modification > lipidation > N-terminal myristoylation (1); Protein modification > lipidation > Cys-linked prenylation (4); Protein modification > lipidation > Cys-linked S-acylation (1); Protein modification > lipidation > glycophosphatidylinositol (GPI) anchor addition (20)
